Protein homeostasis > protein quality control > smallHsp holdase chaperone activities > class-M-II protein
Gossypium hirsutum, MapMan bin assignment (PLAZA 5.0)

Identifier: 19.1.8.9
Parent bin: Protein homeostasis > protein quality control > smallHsp holdase chaperone activities

Genes assigned to this bin (2):
- Gohir.A05G126100
- Gohir.D05G127000
